RELA,NFKB1 Complex

Organism: Bos taurus

Subunits
NF-kappaB transcription factor p65 subunit (RELA, UniProt A1XG22)
NF-kappa-B inhibitor zeta (NFKBIZ, UniProt A7Z059). Involved in regulation of NF-kappa-B transcription factor complexes. Inhibits NF-kappa-B activity without affecting its nuclear translocation upon stimulation. Inhibits DNA-binding of RELA and NFKB1/p50, and of the NF-kappa-B p65-p50 heterodimer and the NF-kappa-B p50-p50 homodimer. Seems also to activate NF-kappa-B-mediated transcription. In vitro, upon association with NFKB1/p50 has transcriptional activation activity and, together with NFKB1/p50 and RELA, is recruited to LCN2 promoters. Promotes transcription of LCN2 and DEFB4. Is recruited to IL-6 promoters and activates IL-6 but decreases TNF-alpha production in response to LPS. Seems to be involved in the induction of inflammatory genes activated through TLR/IL-1 receptor signaling. May promote apoptosis (By similarity). Involved in the induction of T helper 17 cells (Th17) differentiation upon recognition of antigen by T cell antigen receptor (TCR) (By similarity).

Reactions it takes part in
RELA,NFKB1 Complex => Nuclear factor NF-kappa-B p105 subunit + Transcription factor p65

Regulation
NFKB1,NFKBIA,RELA,Ub Complex with Phosphate activates (+) RELA,NFKB1 Complex